Poly(ribitol phosphate) teichoic acid biosynthesis in Staphylococcus saccharolyticus

Class: Cell wall biogenesis. Proteins placed by automatic annotation (unreviewed entries).

Member: N-acetylglucosaminyldiphosphoundecaprenol N-acetyl-beta-D-mannosaminyltransferase (EC 2.4.1.187). Genes: tagA (NCTC11807_02347, A0A380H9H7)
  UDP-N-acetyl-alpha-D-mannosamine + N-acetyl-alpha-D-glucosaminyl-di-trans,octa-cis-undecaprenyl diphosphate = N-acetyl-beta-D-mannosaminyl-(1->4)-N-acetyl-alpha-D-glucosaminyl di-trans,octa-cis-undecaprenyl diphosphate + UDP + H(+) [RHEA:16053]
